4-aminobutanoate degradation in Furnarius figulus

Class: Amino-acid degradation. Proteins placed by automatic annotation (unreviewed entries).

Member: succinate-semialdehyde dehydrogenase (NAD(+)) (EC 1.2.1.24); succinate-semialdehyde dehydrogenase [NAD(P)(+)] (EC 1.2.1.16). Genes: Aldh5a1 (FURFIG_R08931, A0A7K5BBL0)
  succinate semialdehyde + NAD(+) + H2O = succinate + NADH + 2 H(+) [RHEA:13217]
